Metabolic network bigg_iJN746 of Pseudomonas putida (strain ATCC 47054 / DSM 6125 / CFBP 8728 / NCIMB 11950 / KT2440): one group of reactions.

- O-Phospho-4-hydroxy-L-threonine:2-oxoglutarate aminotransferase (OHPBAT): 2-oxoglutarate + 4-(phosphooxy)-L-threonine <=> (R)-3-hydroxy-2-oxo-4-phosphooxybutanoate + L-glutamate [cytoplasm]. Genes: PP_1768
- PABB (PABB): chorismate + NH4(+) => 4-amino-4-deoxychorismate + H2O [cytoplasm]. Genes: PP_2329
- Succinyldiaminopimelate transaminase (SDPTA): 2-oxoglutarate + N-succinyl-(2S,6S)-2,6-diaminopimelate <=> (S)-2-succinylamino-6-oxoheptanedioate + L-glutamate [cytoplasm]. Genes: PP_1588
- Succinylornithine transaminase (SOTA): N(2)-succinyl-L-ornithine + 2-oxoglutarate => N-succinyl-L-glutamate 5-semialdehyde + L-glutamate [cytoplasm]. Genes: PP_4481
- Phenylalanine transaminase (PHETA1): 2-oxoglutarate + L-phenylalanine <=> 3-phenylpyruvate + L-glutamate [cytoplasm]. Genes: PP_1972 or PP_3590
- Tyrosine transaminase (TYRTA): 2-oxoglutarate + L-tyrosine <=> 3-(4-hydroxyphenyl)pyruvate + L-glutamate [cytoplasm]. Genes: PP_1972 or PP_3590
- Glutamine-fructose-6-phosphate transaminase (GF6PTA): beta-D-fructose 6-phosphate + L-glutamine => alpha-D-glucosamine 6-phosphate + L-glutamate [cytoplasm]. Genes: PP_5409
- Phosphoserine transaminase (PSERT): O-phospho-L-serine + 2-oxoglutarate <=> 3-phosphooxypyruvate + L-glutamate [cytoplasm]. Genes: PP_1768
- Isoleucine transaminase (ILETA): 3-methyl-2-oxopentanoate + L-glutamate <=> L-isoleucine + 2-oxoglutarate [cytoplasm]. Genes: PP_3511
- Aspartate transaminase (ASPTA): L-aspartate + 2-oxoglutarate <=> oxaloacetate + L-glutamate [cytoplasm]. Genes: PP_3721
- Leucine transaminase (LEUTA): L-leucine + 2-oxoglutarate <=> 4-methyl-2-oxopentanoate + L-glutamate [cytoplasm]. Genes: PP_3511
- DABAAT (DABAAT): 2-oxoglutarate + L-2,4-diaminobutanoate <=> L-aspartate 4-semialdehyde + L-glutamate [cytoplasm]. Genes: PP_4223 or PP_2800
- 2 aminoadipate transaminase (AATA): 2-oxoglutarate + L-2-aminoadipate <=> 2-oxoadipate + L-glutamate [cytoplasm]
- 4-aminobutyrate transaminase (ABTA): 2-oxoglutarate + 4-aminobutanoate <=> succinate semialdehyde + L-glutamate [cytoplasm]. Genes: PP_4108 or PP_0214
- Acetylornithine transaminase (ACOTA): N-acetyl-L-glutamate 5-semialdehyde + L-glutamate <=> 2-oxoglutarate + N(2)-acetyl-L-ornithine [cytoplasm]. Genes: PP_4481
- L-alanine transaminase (ALATA_L): L-alanine + 2-oxoglutarate <=> pyruvate + L-glutamate [cytoplasm]
- Histidinol-phosphate transaminase (HSTPT): 2-oxoglutarate + L-histidinol phosphate <=> 3-(imidazol-4-yl)-2-oxopropyl phosphate + L-glutamate [cytoplasm]. Genes: PP_0967
- 5-aminopentanoate:2-oxoglutarate aminotransferase (APTNAT): 2-oxoglutarate + 5-aminopentanoate <=> 5-oxopentanoate + L-glutamate [cytoplasm]. Genes: PP_0214
- 2-keto-4-methylthiobutyrate transamination (UNK3): 4-methylsulfanyl-2-oxobutanoate + L-glutamate => 2-oxoglutarate + L-methionine [cytoplasm]. Genes: PP_1972 or PP_3590
- L Arginine pyruvate transaminase (ARUH): 5-guanidino-2-oxopentanoate + L-alanine <=> pyruvate + L-arginine [cytoplasm]. Genes: PP_3721
- Valine transaminase (VALTA): L-valine + 2-oxoglutarate <=> 3-methyl-2-oxobutanoate + L-glutamate [cytoplasm]. Genes: PP_3511

Group: Transferases: transferring nitrogenous groups (EC 2.6)
